RNA processing > RNA 3'-end processing > mRNA polyadenylation > Cleavage Stimulatory Factor (CstF) complex > component CstF64/Rna15
Coffea canephora, MapMan bin assignment (PLAZA 5.0)

Identifier: 16.3.1.3.2
Parent bin: RNA processing > RNA 3'-end processing > mRNA polyadenylation > Cleavage Stimulatory Factor (CstF) complex

Genes assigned to this bin (1):
- Cc09_g05020
